Proline biosynthesis in Pradoshia D12

Genome GCF_008935075.1 (Bacilli); 1 of 4 orthologous groups present.

- ProC, Pyrroline-5-carboxylate reductase (COG0345; EC 1.5.1.2): F7984_RS09745 (WP_139891893.1, 271 aa), F7984_RS12770 (WP_066104675.1, 282 aa), F7984_RS13965 (WP_066105304.1, 276 aa)
Not found in this genome: ProB (COG0263), ProA (COG0014), OCDMu (COG2423)
